Organism: Digitaria exilis
Source: MapMan bin assignment (PLAZA 5.0)

Genes assigned to this bin (5):
Dexi1A01G0012960, Dexi2A01G0018300, Dexi2B01G0017230, DexiUA01G0000810, DexiUA01G0017930

MapMan bin: Enzyme classification > EC_2 transferases > EC_2.6 transferase transferring nitrogenous group
Identifier: 50.2.6
Parent bin: Enzyme classification > EC_2 transferases
